Organism: Aurantiacibacter arachoides. Proteins placed by automatic annotation (unreviewed entries).

Member: D-alanine--D-alanine ligase (EC 6.3.2.4). Genes: ddl (GRI62_02565, A0A845A4H4)
  2 D-alanine + ATP = D-alanyl-D-alanine + ADP + phosphate + H(+) [RHEA:11224]
Member: UDP-N-acetylmuramate dehydrogenase (EC 1.3.1.98). Genes: murB (GRI62_02560, A0A844ZXN3)
  UDP-N-acetyl-alpha-D-muramate + NADP(+) = UDP-N-acetyl-3-O-(1-carboxyvinyl)-alpha-D-glucosamine + NADPH + H(+) [RHEA:12248]
Member: glutamate racemase (EC 5.1.1.3). Genes: murI (GRI62_04960, A0A844ZZR4)
  L-glutamate = D-glutamate [RHEA:12813]
Member: UDP-N-acetylmuramoyl-L-alanine--D-glutamate ligase (EC 6.3.2.9). Genes: murD (GRI62_02540, A0A844ZYE4)
  UDP-N-acetyl-alpha-D-muramoyl-L-alanine + D-glutamate + ATP = UDP-N-acetyl-alpha-D-muramoyl-L-alanyl-D-glutamate + ADP + phosphate + H(+) [RHEA:16429]
Member: UDP-N-acetylmuramate--L-alanine ligase (EC 6.3.2.8). Genes: murC (GRI62_02555, A0A845A0I3)
  UDP-N-acetyl-alpha-D-muramate + L-alanine + ATP = UDP-N-acetyl-alpha-D-muramoyl-L-alanine + ADP + phosphate + H(+) [RHEA:23372]
Member: UDP-N-acetylmuramoyl-L-alanyl-D-glutamate--2,6-diaminopimelate ligase (EC 6.3.2.13). Genes: murE (GRI62_02525, A0A844ZW05)
  UDP-N-acetyl-alpha-D-muramoyl-L-alanyl-D-glutamate + meso-2,6-diaminopimelate + ATP = UDP-N-acetyl-alpha-D-muramoyl-L-alanyl-gamma-D-glutamyl-meso-2,6-diaminopimelate + ADP + phosphate + H(+) [RHEA:23676]
Member: peptidoglycan glycosyltransferase (EC 2.4.99.28). Genes: mtgA (GRI62_01980, A0A844ZWA4), GRI62_05465 (A0A844ZY39), GRI62_08220 (A0A844ZZ83), GRI62_12035 (A0A845A2F7), rodA (GRI62_06400, A0A845A2R2)
  [GlcNAc-(1->4)-Mur2Ac(oyl-L-Ala-gamma-D-Glu-L-Lys-D-Ala-D-Ala)](n)-di-trans,octa-cis-undecaprenyl diphosphate + beta-D-GlcNAc-(1->4)-Mur2Ac(oyl-L-Ala-gamma-D-Glu-L-Lys-D-Ala-D-Ala)-di-trans,octa-cis-undecaprenyl diphosphate = [GlcNAc-(1->4)-Mur2Ac(oyl-L-Ala-gamma-D-Glu-L-Lys-D-Ala-D-Ala)](n+1)-di-trans,octa-cis-undecaprenyl diphosphate + di-trans,octa-cis-undecaprenyl diphosphate + H(+) [RHEA:23708]
Member: UDP-N-acetylmuramoyl-tripeptide--D-alanyl-D-alanine ligase (EC 6.3.2.10). Genes: murF (GRI62_02530, A0A844ZZ18)
  D-alanyl-D-alanine + UDP-N-acetyl-alpha-D-muramoyl-L-alanyl-gamma-D-glutamyl-meso-2,6-diaminopimelate + ATP = UDP-N-acetyl-alpha-D-muramoyl-L-alanyl-gamma-D-glutamyl-meso-2,6-diaminopimeloyl-D-alanyl-D-alanine + ADP + phosphate + H(+) [RHEA:28374]
Member: phospho-N-acetylmuramoyl-pentapeptide-transferase (EC 2.7.8.13). Genes: mraY (GRI62_02535, A0A844ZWK4)
  UDP-N-acetyl-alpha-D-muramoyl-L-alanyl-gamma-D-glutamyl-meso-2,6-diaminopimeloyl-D-alanyl-D-alanine + di-trans,octa-cis-undecaprenyl phosphate = di-trans,octa-cis-undecaprenyl diphospho-N-acetyl-alpha-D-muramoyl-L-alanyl-D-glutamyl-meso-2,6-diaminopimeloyl-D-alanyl-D-alanine + UMP [RHEA:28386]
Member: undecaprenyldiphospho-muramoylpentapeptide beta-N-acetylglucosaminyltransferase (EC 2.4.1.227). Genes: murG (GRI62_02550, A0A844ZZZ6)
  di-trans,octa-cis-undecaprenyl diphospho-N-acetyl-alpha-D-muramoyl-L-alanyl-D-glutamyl-meso-2,6-diaminopimeloyl-D-alanyl-D-alanine + UDP-N-acetyl-alpha-D-glucosamine = di-trans,octa-cis-undecaprenyl diphospho-[N-acetyl-alpha-D-glucosaminyl-(1->4)]-N-acetyl-alpha-D-muramoyl-L-alanyl-D-glutamyl-meso-2,6-diaminopimeloyl-D-alanyl-D-alanine + UDP + H(+) [RHEA:31227]
Other members. Genes: murJ (GRI62_01200, A0A844ZVY0), GRI62_01285 (A0A844ZYE5), GRI62_06995 (A0A844ZYI6), amj (GRI62_11285, A0A845A2L8), GRI62_06250 (A0A845A2M8), GRI62_01745 (A0A845A402)

Pathway: peptidoglycan biosynthesis (cell wall biogenesis) in Aurantiacibacter arachoides.
